MapMan bin: External stimuli response > pathogen > effector-triggered immunity (ETI) network > TNL-mediated effector-triggered immunity > effector receptor (NLR)
Species: Schrenkiella parvula
Database: MapMan bin assignment (PLAZA 5.0)
Identifier: 26.9.2.1.1
Parent bin: External stimuli response > pathogen > effector-triggered immunity (ETI) network > TNL-mediated effector-triggered immunity

Genes assigned to this bin (35):
- Sp7g20140
- Sp6g12570
- Sp6g26540
- Sp2g09700
- Sp3g23620
- Sp2g14240
- Sp2g10040
- Sp2g03800
- Sp7g17220
- Sp2g00810
- Sp4g04010
- Sp5g34310
- Sp2g05800
- Sp1g21590
- Sp7g00500
- Sp2g20370
- Sp7g02190
- Sp6g07710
- Sp2g00800
- Sp2g09300
- Sp6g26320
- Sp2g00780
- Sp3g02980
- Sp7g06590
- Sp3g29100
- Sp2g10160
- Sp5g27920
- Sp2g00920
- Sp5g27910
- Sp1g21600
- Sp2g11310
- Sp2g11320
- Sp6g05500
- Sp2g09860
- Sp7g00350
